# Fatty acid degradation - Ralstonia syzygii subsp. celebesensis
KEGG pathway rsg00071
Organism: Ralstonia syzygii subsp. celebesensis (Prokaryotes > Bacteria > Betaproteobacteria > Ralstonia)
Derived from the reference map by orthology, which does not show that the pathway is active here.
Only part of this genome's gene assignments is listed here.
Class: Metabolism > Lipid metabolism

## beta-Oxidation (module M00087, complete in this genome)
(1) Palmitoyl-CoA => trans-Hexadec-2-enoyl-CoA. Palmitoyl-CoA + FAD <=> trans-Hexadec-2-enoyl-CoA + FADH2 (R01279, EC 1.3.8.7). Catalysed by acyl-CoA dehydrogenase: JK151_18835, JK151_21375.
(2) trans-Hexadec-2-enoyl-CoA <=> (S)-3-Hydroxyhexadecanoyl-CoA. (S)-3-Hydroxyhexadecanoyl-CoA <=> trans-Hexadec-2-enoyl-CoA + H2O (R04738, EC 4.2.1.17). Catalysed by enoyl-CoA hydratase: JK151_15360.
(3) (S)-3-Hydroxyhexadecanoyl-CoA <=> 3-Oxopalmitoyl-CoA. (S)-3-Hydroxyhexadecanoyl-CoA + NAD+ <=> 3-Oxopalmitoyl-CoA + NADH + H+ (R04737, EC 1.1.1.35). Catalysed by 3-hydroxyacyl-CoA dehydrogenase: JK151_19070.
(4) 3-Oxopalmitoyl-CoA <=> Tetradecanoyl-CoA + Acetyl-CoA. Tetradecanoyl-CoA + Acetyl-CoA <=> CoA + 3-Oxopalmitoyl-CoA (R03991, EC 2.3.1.16). Catalysed by acetyl-CoA acyltransferase: JK151_00485.
(5) Tetradecanoyl-CoA => trans-Tetradec-2-enoyl-CoA. Tetradecanoyl-CoA + FAD <=> trans-Tetradec-2-enoyl-CoA + FADH2 (R03990, EC 1.3.8.7). Catalysed by acyl-CoA dehydrogenase: JK151_18835, JK151_21375.
(6) trans-Tetradec-2-enoyl-CoA <=> (S)-3-Hydroxytetradecanoyl-CoA. (S)-3-Hydroxytetradecanoyl-CoA <=> trans-Tetradec-2-enoyl-CoA + H2O (R04740, EC 4.2.1.17). Catalysed by enoyl-CoA hydratase: JK151_15360.
(7) (S)-3-Hydroxytetradecanoyl-CoA <=> 3-Oxotetradecanoyl-CoA. (S)-3-Hydroxytetradecanoyl-CoA + NAD+ <=> 3-Oxotetradecanoyl-CoA + NADH (R04739, EC 1.1.1.35). Catalysed by 3-hydroxyacyl-CoA dehydrogenase: JK151_19070.
(8) 3-Oxotetradecanoyl-CoA <=> Lauroyl-CoA + Acetyl-CoA. Lauroyl-CoA + Acetyl-CoA <=> CoA + 3-Oxotetradecanoyl-CoA (R03858, EC 2.3.1.16). Catalysed by acetyl-CoA acyltransferase: JK151_00485.
(9) Lauroyl-CoA => 2-trans-Dodecenoyl-CoA. Lauroyl-CoA + FAD <=> 2-trans-Dodecenoyl-CoA + FADH2 (R03857, EC 1.3.8.7). Catalysed by acyl-CoA dehydrogenase: JK151_18835, JK151_21375.
(10) 2-trans-Dodecenoyl-CoA <=> (S)-3-Hydroxydodecanoyl-CoA. (S)-3-Hydroxydodecanoyl-CoA <=> 2-trans-Dodecenoyl-CoA + H2O (R04170, EC 4.2.1.17). Catalysed by enoyl-CoA hydratase: JK151_15360.
(11) (S)-3-Hydroxydodecanoyl-CoA <=> 3-Oxododecanoyl-CoA. (S)-3-Hydroxydodecanoyl-CoA + NAD+ <=> 3-Oxododecanoyl-CoA + NADH + H+ (R04741, EC 1.1.1.35). Catalysed by 3-hydroxyacyl-CoA dehydrogenase: JK151_19070.
(12) 3-Oxododecanoyl-CoA <=> Decanoyl-CoA + Acetyl-CoA. Decanoyl-CoA + Acetyl-CoA <=> CoA + 3-Oxododecanoyl-CoA (R04742, EC 2.3.1.16). Catalysed by acetyl-CoA acyltransferase: JK151_00485.
(13) Decanoyl-CoA => trans-Dec-2-enoyl-CoA. Decanoyl-CoA + FAD <=> trans-Dec-2-enoyl-CoA + FADH2 (R04754, EC 1.3.8.7). Catalysed by acyl-CoA dehydrogenase: JK151_18835, JK151_21375.
(14) trans-Dec-2-enoyl-CoA <=> (S)-Hydroxydecanoyl-CoA. (S)-Hydroxydecanoyl-CoA <=> trans-Dec-2-enoyl-CoA + H2O (R04744, EC 4.2.1.17). Catalysed by enoyl-CoA hydratase: JK151_15360.
(15) (S)-Hydroxydecanoyl-CoA <=> 3-Oxodecanoyl-CoA. (S)-Hydroxydecanoyl-CoA + NAD+ <=> 3-Oxodecanoyl-CoA + NADH + H+ (R04743, EC 1.1.1.35). Catalysed by 3-hydroxyacyl-CoA dehydrogenase: JK151_19070.
(16) 3-Oxodecanoyl-CoA <=> Octanoyl-CoA + Acetyl-CoA. Octanoyl-CoA + Acetyl-CoA <=> CoA + 3-Oxodecanoyl-CoA (R03778, EC 2.3.1.16). Catalysed by acetyl-CoA acyltransferase: JK151_00485.
(17) Octanoyl-CoA => trans-Oct-2-enoyl-CoA. Octanoyl-CoA + FAD <=> trans-Oct-2-enoyl-CoA + FADH2 (R03777, EC 1.3.8.7). Catalysed by acyl-CoA dehydrogenase: JK151_18835, JK151_21375.
(18) trans-Oct-2-enoyl-CoA <=> (S)-3-Hydroxyoctanoyl-CoA. (S)-3-Hydroxyoctanoyl-CoA <=> trans-Oct-2-enoyl-CoA + H2O (R04746, EC 4.2.1.17). Catalysed by enoyl-CoA hydratase: JK151_15360.
(19) (S)-3-Hydroxyoctanoyl-CoA <=> 3-Oxooctanoyl-CoA. (S)-3-Hydroxyoctanoyl-CoA + NAD+ <=> 3-Oxooctanoyl-CoA + NADH + H+ (R04745, EC 1.1.1.35). Catalysed by 3-hydroxyacyl-CoA dehydrogenase: JK151_19070.
(20) 3-Oxooctanoyl-CoA <=> Hexanoyl-CoA + Acetyl-CoA. Hexanoyl-CoA + Acetyl-CoA <=> CoA + 3-Oxooctanoyl-CoA (R04747, EC 2.3.1.16). Catalysed by acetyl-CoA acyltransferase: JK151_00485.
(21) Hexanoyl-CoA => trans-Hex-2-enoyl-CoA. Hexanoyl-CoA + FAD <=> trans-Hex-2-enoyl-CoA + FADH2 (R04751, EC 1.3.8.7). Catalysed by acyl-CoA dehydrogenase: JK151_18835, JK151_21375.
(22) trans-Hex-2-enoyl-CoA <=> (S)-Hydroxyhexanoyl-CoA. (S)-Hydroxyhexanoyl-CoA <=> trans-Hex-2-enoyl-CoA + H2O (R04749, EC 4.2.1.17). Catalysed by enoyl-CoA hydratase: JK151_15360.
(23) (S)-Hydroxyhexanoyl-CoA <=> 3-Oxohexanoyl-CoA. (S)-Hydroxyhexanoyl-CoA + NAD+ <=> 3-Oxohexanoyl-CoA + NADH + H+ (R04748, EC 1.1.1.35). Catalysed by 3-hydroxyacyl-CoA dehydrogenase: JK151_19070.
(24) 3-Oxohexanoyl-CoA <=> Butanoyl-CoA + Acetyl-CoA. Acetyl-CoA + Butanoyl-CoA <=> CoA + 3-Oxohexanoyl-CoA (R01177, EC 2.3.1.16, 2.3.1.9). Catalysed by acetyl-CoA C-acetyltransferase: JK151_03995, JK151_05755, JK151_06175, JK151_06200, JK151_19060; acetyl-CoA acyltransferase: JK151_00485.
(25) Butanoyl-CoA => Crotonoyl-CoA. Butanoyl-CoA + FAD <=> FADH2 + Crotonoyl-CoA (R01175, EC 1.3.8.7). Catalysed by acyl-CoA dehydrogenase: JK151_18835, JK151_21375.
(26) Crotonoyl-CoA <=> (S)-3-Hydroxybutanoyl-CoA. (S)-3-Hydroxybutanoyl-CoA <=> Crotonoyl-CoA + H2O (R03026, EC 4.2.1.17). Catalysed by enoyl-CoA hydratase: JK151_15360.
(27) (S)-3-Hydroxybutanoyl-CoA <=> Acetoacetyl-CoA. (S)-3-Hydroxybutanoyl-CoA + NAD+ <=> Acetoacetyl-CoA + NADH + H+ (R01975, EC 1.1.1.35). Catalysed by 3-hydroxyacyl-CoA dehydrogenase: JK151_19070.
(28) Acetoacetyl-CoA <=> Acetyl-CoA. 2 Acetyl-CoA <=> CoA + Acetoacetyl-CoA (R00238, EC 2.3.1.16, 2.3.1.9). Catalysed by acetyl-CoA C-acetyltransferase: JK151_03995, JK151_05755, JK151_06175, JK151_06200, JK151_19060; acetyl-CoA acyltransferase: JK151_00485.

## Further reactions
- Hexadecanoic acid <=> Palmitoyl-CoA. ATP + Hexadecanoic acid + CoA <=> AMP + Palmitoyl-CoA + Diphosphate (R01280, EC 6.2.1.3). Catalysed by long-chain-fatty-acid---CoA ligase: JK151_02185, JK151_05760, JK151_15260.
- Glutaryl-CoA => Crotonoyl-CoA. Glutaryl-CoA + FAD <=> FADH2 + Crotonoyl-CoA + CO2 (R02487, EC 1.3.8.6). Catalysed by glutaryl-CoA dehydrogenase: JK151_18315.
- Primary alcohol <=> Aldehyde. Primary alcohol + NAD+ <=> Aldehyde + NADH + H+ (R00623, EC 1.1.1.1). Catalysed by S-(hydroxymethyl)glutathione dehydrogenase / alcohol dehydrogenase: JK151_05370; alcohol dehydrogenase, propanol-preferring: adhP (JK151_03205), JK151_20550.
- Aldehyde <=> Fatty acid. Aldehyde + NAD+ + H2O <=> Fatty acid + NADH + H+ (R00631, EC 1.2.1.3). Catalysed by aldehyde dehydrogenase (NAD+): JK151_11600, JK151_12485, JK151_17115.
- Oxidized rubredoxin => Reduced rubredoxin. 2 Reduced rubredoxin + NAD+ + H+ <=> 2 Oxidized rubredoxin + NADH (R02000, EC 1.18.1.3). Catalysed by 3-phenylpropionate/trans-cinnamate dioxygenase ferredoxin reductase component: JK151_10190.

## Modules complete in this genome
- beta-Oxidation, acyl-CoA synthesis (M00086)
- beta-Oxidation (M00087)
